A KEGG organism pathway
Organism: Roseiflexus castenholzii (Prokaryotes > Bacteria > Chloroflexota > Roseiflexus)
Projected from a reference pathway through KEGG orthologs, so not all of it need apply to this organism.

Reaction sequence 1:
(1) Acetyl-[acyl-carrier protein] + Malonyl-[acyl-carrier protein] => Acetoacetyl-[acp]. Acetyl-[acyl-carrier protein] + Malonyl-[acyl-carrier protein] <=> Acetoacetyl-[acp] + CO2 + Acyl-carrier protein (R04355, EC 2.3.1.179). Catalysed by 3-oxoacyl-[acyl-carrier-protein] synthase II: Rcas_0379, Rcas_1492, Rcas_4277, Rcas_4432.
(2) Acetoacetyl-[acp] <=> (3R)-3-Hydroxybutanoyl-[acyl-carrier protein]. (3R)-3-Hydroxybutanoyl-[acyl-carrier protein] + NADP+ <=> Acetoacetyl-[acp] + NADPH + H+ (R04533, EC 1.1.1.100). Catalysed by 3-oxoacyl-[acyl-carrier protein] reductase: Rcas_0104, Rcas_0151, Rcas_2488, Rcas_2536, Rcas_3253, Rcas_3966.
(3) (3R)-3-Hydroxybutanoyl-[acyl-carrier protein] <=> But-2-enoyl-[acyl-carrier protein]. (3R)-3-Hydroxybutanoyl-[acyl-carrier protein] <=> But-2-enoyl-[acyl-carrier protein] + H2O (R04428, EC 4.2.1.59). Catalysed by 3-hydroxyacyl-[acyl-carrier-protein] dehydratase: Rcas_2956.
(4) But-2-enoyl-[acyl-carrier protein] <=> Butyryl-[acp]. Butyryl-[acp] + NAD+ <=> But-2-enoyl-[acyl-carrier protein] + NADH + H+ (R04429, EC 1.3.1.9). Catalysed by enoyl-[acyl-carrier protein] reductase I: Rcas_3406. Alternatively: Butyryl-[acp] + NADP+ <=> But-2-enoyl-[acyl-carrier protein] + NADPH + H+ (R04430, EC 1.3.1.10). Catalysed by enoyl-[acyl-carrier protein] reductase I: Rcas_3406.
(5) Butyryl-[acp] + Malonyl-[acyl-carrier protein] => 3-Oxohexanoyl-[acp]. Butyryl-[acp] + Malonyl-[acyl-carrier protein] <=> 3-Oxohexanoyl-[acp] + CO2 + Acyl-carrier protein (R04952, EC 2.3.1.179). Catalysed by 3-oxoacyl-[acyl-carrier-protein] synthase II: Rcas_0379, Rcas_1492, Rcas_4277, Rcas_4432.
(6) 3-Oxohexanoyl-[acp] <=> (3R)-3-Hydroxyhexanoyl-[acyl-carrier protein]. (3R)-3-Hydroxyhexanoyl-[acyl-carrier protein] + NADP+ <=> 3-Oxohexanoyl-[acp] + NADPH + H+ (R04953, EC 1.1.1.100). Catalysed by 3-oxoacyl-[acyl-carrier protein] reductase: Rcas_0104, Rcas_0151, Rcas_2488, Rcas_2536, Rcas_3253, Rcas_3966.
(7) (3R)-3-Hydroxyhexanoyl-[acyl-carrier protein] <=> trans-Hex-2-enoyl-[acp]. (3R)-3-Hydroxyhexanoyl-[acyl-carrier protein] <=> trans-Hex-2-enoyl-[acp] + H2O (R04954, EC 4.2.1.59). Catalysed by 3-hydroxyacyl-[acyl-carrier-protein] dehydratase: Rcas_2956.
(8) trans-Hex-2-enoyl-[acp] <=> Hexanoyl-[acp]. Hexanoyl-[acp] + NAD+ <=> trans-Hex-2-enoyl-[acp] + NADH + H+ (R04955, EC 1.3.1.9). Catalysed by enoyl-[acyl-carrier protein] reductase I: Rcas_3406. Alternatively: Hexanoyl-[acp] + NADP+ <=> trans-Hex-2-enoyl-[acp] + NADPH + H+ (R04956, EC 1.3.1.10). Catalysed by enoyl-[acyl-carrier protein] reductase I: Rcas_3406.
(9) Hexanoyl-[acp] + Malonyl-[acyl-carrier protein] => 3-Oxooctanoyl-[acp]. Hexanoyl-[acp] + Malonyl-[acyl-carrier protein] <=> 3-Oxooctanoyl-[acp] + CO2 + Acyl-carrier protein (R04957, EC 2.3.1.179). Catalysed by 3-oxoacyl-[acyl-carrier-protein] synthase II: Rcas_0379, Rcas_1492, Rcas_4277, Rcas_4432.
(10) 3-Oxooctanoyl-[acp] <=> (3R)-3-Hydroxyoctanoyl-[acyl-carrier protein]. (3R)-3-Hydroxyoctanoyl-[acyl-carrier protein] + NADP+ <=> 3-Oxooctanoyl-[acp] + NADPH + H+ (R04536, EC 1.1.1.100). Catalysed by 3-oxoacyl-[acyl-carrier protein] reductase: Rcas_0104, Rcas_0151, Rcas_2488, Rcas_2536, Rcas_3253, Rcas_3966.
(11) (3R)-3-Hydroxyoctanoyl-[acyl-carrier protein] <=> trans-Oct-2-enoyl-[acp]. (3R)-3-Hydroxyoctanoyl-[acyl-carrier protein] <=> trans-Oct-2-enoyl-[acp] + H2O (R04537, EC 4.2.1.59). Catalysed by 3-hydroxyacyl-[acyl-carrier-protein] dehydratase: Rcas_2956.
(12) trans-Oct-2-enoyl-[acp] <=> Octanoyl-[acp]. Octanoyl-[acp] + NAD+ <=> trans-Oct-2-enoyl-[acp] + NADH + H+ (R04958, EC 1.3.1.9). Catalysed by enoyl-[acyl-carrier protein] reductase I: Rcas_3406. Alternatively: Octanoyl-[acp] + NADP+ <=> trans-Oct-2-enoyl-[acp] + NADPH + H+ (R04959, EC 1.3.1.10). Catalysed by enoyl-[acyl-carrier protein] reductase I: Rcas_3406.
(13) Octanoyl-[acp] + Malonyl-[acyl-carrier protein] => 3-Oxodecanoyl-[acp]. Octanoyl-[acp] + Malonyl-[acyl-carrier protein] <=> 3-Oxodecanoyl-[acp] + CO2 + Acyl-carrier protein (R04960, EC 2.3.1.179). Catalysed by 3-oxoacyl-[acyl-carrier-protein] synthase II: Rcas_0379, Rcas_1492, Rcas_4277, Rcas_4432.
(14) 3-Oxodecanoyl-[acp] <=> (3R)-3-Hydroxydecanoyl-[acyl-carrier protein]. (3R)-3-Hydroxydecanoyl-[acyl-carrier protein] + NADP+ <=> 3-Oxodecanoyl-[acp] + NADPH (R04534, EC 1.1.1.100). Catalysed by 3-oxoacyl-[acyl-carrier protein] reductase: Rcas_0104, Rcas_0151, Rcas_2488, Rcas_2536, Rcas_3253, Rcas_3966.
(15) (3R)-3-Hydroxydecanoyl-[acyl-carrier protein] <=> trans-Dec-2-enoyl-[acp]. (3R)-3-Hydroxydecanoyl-[acyl-carrier protein] <=> trans-Dec-2-enoyl-[acp] + H2O (R04535, EC 4.2.1.59). Catalysed by 3-hydroxyacyl-[acyl-carrier-protein] dehydratase: Rcas_2956.
(16) trans-Dec-2-enoyl-[acp] <=> Decanoyl-[acp]. Decanoyl-[acp] + NAD+ <=> trans-Dec-2-enoyl-[acp] + NADH + H+ (R04961, EC 1.3.1.9). Catalysed by enoyl-[acyl-carrier protein] reductase I: Rcas_3406. Alternatively: Decanoyl-[acp] + NADP+ <=> trans-Dec-2-enoyl-[acp] + NADPH + H+ (R04962, EC 1.3.1.10). Catalysed by enoyl-[acyl-carrier protein] reductase I: Rcas_3406.
(17) Decanoyl-[acp] + Malonyl-[acyl-carrier protein] => 3-Oxododecanoyl-[acp]. Decanoyl-[acp] + Malonyl-[acyl-carrier protein] <=> 3-Oxododecanoyl-[acp] + CO2 + Acyl-carrier protein (R04963, EC 2.3.1.179). Catalysed by 3-oxoacyl-[acyl-carrier-protein] synthase II: Rcas_0379, Rcas_1492, Rcas_4277, Rcas_4432.
(18) 3-Oxododecanoyl-[acp] <=> (3R)-3-Hydroxydodecanoyl-[acyl-carrier protein]. (3R)-3-Hydroxydodecanoyl-[acyl-carrier protein] + NADP+ <=> 3-Oxododecanoyl-[acp] + NADPH + H+ (R04964, EC 1.1.1.100). Catalysed by 3-oxoacyl-[acyl-carrier protein] reductase: Rcas_0104, Rcas_0151, Rcas_2488, Rcas_2536, Rcas_3253, Rcas_3966.
(19) (3R)-3-Hydroxydodecanoyl-[acyl-carrier protein] <=> trans-Dodec-2-enoyl-[acp]. (3R)-3-Hydroxydodecanoyl-[acyl-carrier protein] <=> trans-Dodec-2-enoyl-[acp] + H2O (R04965, EC 4.2.1.59). Catalysed by 3-hydroxyacyl-[acyl-carrier-protein] dehydratase: Rcas_2956.
(20) trans-Dodec-2-enoyl-[acp] <=> Dodecanoyl-[acyl-carrier protein]. Dodecanoyl-[acyl-carrier protein] + NAD+ <=> trans-Dodec-2-enoyl-[acp] + NADH + H+ (R04724, EC 1.3.1.9). Catalysed by enoyl-[acyl-carrier protein] reductase I: Rcas_3406. Alternatively: Dodecanoyl-[acyl-carrier protein] + NADP+ <=> trans-Dodec-2-enoyl-[acp] + NADPH + H+ (R04725, EC 1.3.1.10). Catalysed by enoyl-[acyl-carrier protein] reductase I: Rcas_3406.
(21) Dodecanoyl-[acyl-carrier protein] + Malonyl-[acyl-carrier protein] => 3-Oxotetradecanoyl-[acp]. Dodecanoyl-[acyl-carrier protein] + Malonyl-[acyl-carrier protein] <=> 3-Oxotetradecanoyl-[acp] + CO2 + Acyl-carrier protein (R04726, EC 2.3.1.179). Catalysed by 3-oxoacyl-[acyl-carrier-protein] synthase II: Rcas_0379, Rcas_1492, Rcas_4277, Rcas_4432.
(22) 3-Oxotetradecanoyl-[acp] <=> (3R)-3-Hydroxytetradecanoyl-[acyl-carrier protein]. (3R)-3-Hydroxytetradecanoyl-[acyl-carrier protein] + NADP+ <=> 3-Oxotetradecanoyl-[acp] + NADPH + H+ (R04566, EC 1.1.1.100). Catalysed by 3-oxoacyl-[acyl-carrier protein] reductase: Rcas_0104, Rcas_0151, Rcas_2488, Rcas_2536, Rcas_3253, Rcas_3966.
(23) (3R)-3-Hydroxytetradecanoyl-[acyl-carrier protein] <=> trans-Tetradec-2-enoyl-[acp]. (3R)-3-Hydroxytetradecanoyl-[acyl-carrier protein] <=> trans-Tetradec-2-enoyl-[acp] + H2O (R04568, EC 4.2.1.59). Catalysed by 3-hydroxyacyl-[acyl-carrier-protein] dehydratase: Rcas_2956.
(24) trans-Tetradec-2-enoyl-[acp] <=> Tetradecanoyl-[acp]. Tetradecanoyl-[acp] + NAD+ <=> trans-Tetradec-2-enoyl-[acp] + NADH + H+ (R04966, EC 1.3.1.9). Catalysed by enoyl-[acyl-carrier protein] reductase I: Rcas_3406. Alternatively: Tetradecanoyl-[acp] + NADP+ <=> trans-Tetradec-2-enoyl-[acp] + NADPH + H+ (R04967, EC 1.3.1.10). Catalysed by enoyl-[acyl-carrier protein] reductase I: Rcas_3406.
(25) Tetradecanoyl-[acp] + Malonyl-[acyl-carrier protein] => 3-Oxohexadecanoyl-[acp]. Tetradecanoyl-[acp] + Malonyl-[acyl-carrier protein] <=> 3-Oxohexadecanoyl-[acp] + CO2 + Acyl-carrier protein (R04968, EC 2.3.1.179). Catalysed by 3-oxoacyl-[acyl-carrier-protein] synthase II: Rcas_0379, Rcas_1492, Rcas_4277, Rcas_4432.
(26) 3-Oxohexadecanoyl-[acp] <=> (3R)-3-Hydroxypalmitoyl-[acyl-carrier protein]. (3R)-3-Hydroxypalmitoyl-[acyl-carrier protein] + NADP+ <=> 3-Oxohexadecanoyl-[acp] + NADPH + H+ (R04543, EC 1.1.1.100). Catalysed by 3-oxoacyl-[acyl-carrier protein] reductase: Rcas_0104, Rcas_0151, Rcas_2488, Rcas_2536, Rcas_3253, Rcas_3966.
(27) (3R)-3-Hydroxypalmitoyl-[acyl-carrier protein] <=> trans-Hexadec-2-enoyl-[acp]. (3R)-3-Hydroxypalmitoyl-[acyl-carrier protein] <=> trans-Hexadec-2-enoyl-[acp] + H2O (R04544, EC 4.2.1.59). Catalysed by 3-hydroxyacyl-[acyl-carrier-protein] dehydratase: Rcas_2956.
(28) trans-Hexadec-2-enoyl-[acp] <=> Hexadecanoyl-[acp]. Hexadecanoyl-[acp] + NAD+ <=> trans-Hexadec-2-enoyl-[acp] + NADH + H+ (R04969, EC 1.3.1.9). Catalysed by enoyl-[acyl-carrier protein] reductase I: Rcas_3406. Alternatively: Hexadecanoyl-[acp] + NADP+ <=> trans-Hexadec-2-enoyl-[acp] + NADPH + H+ (R04970, EC 1.3.1.10). Catalysed by enoyl-[acyl-carrier protein] reductase I: Rcas_3406.

Reaction sequence 2 (genes listed for only part of it):
(1) Acetyl-CoA <=> Malonyl-CoA. ATP + Acetyl-CoA + HCO3- <=> ADP + Orthophosphate + Malonyl-CoA (R00742, EC 6.4.1.2). Catalysed by acetyl-CoA carboxylase, biotin carboxylase subunit: Rcas_2882, Rcas_2931, Rcas_2955; acetyl-CoA carboxylase carboxyl transferase subunit alpha: Rcas_1151, Rcas_2928; acetyl-CoA carboxylase carboxyl transferase subunit beta: Rcas_1152, Rcas_2927; acetyl-CoA carboxylase biotin carboxyl carrier protein: Rcas_2899; acetyl-CoA/propionyl-CoA/long-chain acyl-CoA carboxylase, biotin carboxylase, biotin carboxyl carrier protein: Rcas_4290.
(2) Malonyl-CoA => Malonyl-[acyl-carrier protein]. Malonyl-CoA + Acyl-carrier protein <=> CoA + Malonyl-[acyl-carrier protein] (R01626, EC 2.3.1.39). Catalysed by [acyl-carrier-protein] S-malonyltransferase: Rcas_1491.
(3) From the substrate of step 1: Acetyl-CoA => Acetyl-[acyl-carrier protein]. Reaction R01624. No gene is listed for this step.
(4) Acetyl-[acyl-carrier protein] + Malonyl-[acyl-carrier protein] => Acetoacetyl-[acp]. Reaction R04355 (Rcas_0379, Rcas_1492, Rcas_4277, Rcas_4432), as in step 1 of reaction sequence 1.
* Alternative to steps 3-4: Acetyl-CoA + Malonyl-[acyl-carrier protein] => Acetoacetyl-[acp]. Acetyl-CoA + Malonyl-[acyl-carrier protein] <=> Acetoacetyl-[acp] + CoA + CO2 (R10707, EC 2.3.1.180). Catalysed by 3-oxoacyl-[acyl-carrier-protein] synthase III: Rcas_1803.

Further reactions:
* Hexadecanoic acid => Palmitoyl-CoA. ATP + Hexadecanoic acid + CoA <=> AMP + Palmitoyl-CoA + Diphosphate (R01280, EC 6.2.1.3). Catalysed by long-chain-fatty-acid---CoA ligase: Rcas_0414, Rcas_0545, Rcas_0889, Rcas_1775, Rcas_1784, Rcas_3335.
* Acyl-[acyl-carrier protein] + Malonyl-[acyl-carrier protein] => 3-Oxoacyl-[acyl-carrier protein]. Acyl-[acyl-carrier protein] + Malonyl-[acyl-carrier protein] <=> 3-Oxoacyl-[acyl-carrier protein] + CO2 + Acyl-carrier protein (R02768, EC 2.3.1.179). Catalysed by 3-oxoacyl-[acyl-carrier-protein] synthase II: Rcas_0379, Rcas_1492, Rcas_4277, Rcas_4432.
* 3-Oxoacyl-[acyl-carrier protein] <=> (3R)-3-Hydroxyacyl-[acyl-carrier protein]. (3R)-3-Hydroxyacyl-[acyl-carrier protein] + NADP+ <=> 3-Oxoacyl-[acyl-carrier protein] + NADPH + H+ (R02767, EC 1.1.1.100). Catalysed by 3-oxoacyl-[acyl-carrier protein] reductase: Rcas_0104, Rcas_0151, Rcas_2488, Rcas_2536, Rcas_3253, Rcas_3966.
* (3R)-3-Hydroxyacyl-[acyl-carrier protein] <=> trans-2,3-Dehydroacyl-[acyl-carrier protein]. (3R)-3-Hydroxyacyl-[acyl-carrier protein] <=> trans-2,3-Dehydroacyl-[acyl-carrier protein] + H2O (R10208, EC 4.2.1.59). Catalysed by 3-hydroxyacyl-[acyl-carrier-protein] dehydratase: Rcas_2956.
* trans-2,3-Dehydroacyl-[acyl-carrier protein] <=> Acyl-[acyl-carrier protein]. Acyl-[acyl-carrier protein] + NAD+ <=> trans-2,3-Dehydroacyl-[acyl-carrier protein] + NADH + H+ (R01403, EC 1.3.1.9). Catalysed by enoyl-[acyl-carrier protein] reductase I: Rcas_3406.
* trans-2,3-Dehydroacyl-[acyl-carrier protein] <=> Acyl-[acyl-carrier protein]. Acyl-[acyl-carrier protein] + NADP+ <=> trans-2,3-Dehydroacyl-[acyl-carrier protein] + NADPH + H+ (R01404, EC 1.3.1.10). Catalysed by enoyl-[acyl-carrier protein] reductase I: Rcas_3406.
* Hexadecanoyl-[acp] + Malonyl-[acyl-carrier protein] => 3-Oxostearoyl-[acp]. Hexadecanoyl-[acp] + Malonyl-[acyl-carrier protein] <=> 3-Oxostearoyl-[acp] + Acyl-carrier protein + CO2 (R07762, EC 2.3.1.179). Catalysed by 3-oxoacyl-[acyl-carrier-protein] synthase II: Rcas_0379, Rcas_1492, Rcas_4277, Rcas_4432.
* 3-Oxostearoyl-[acp] <=> (3R)-3-Hydroxyoctadecanoyl-[acyl-carrier protein]. 3-Oxostearoyl-[acp] + NADPH + H+ <=> (3R)-3-Hydroxyoctadecanoyl-[acyl-carrier protein] + NADP+ (R07763, EC 1.1.1.100). Catalysed by 3-oxoacyl-[acyl-carrier protein] reductase: Rcas_0104, Rcas_0151, Rcas_2488, Rcas_2536, Rcas_3253, Rcas_3966.
* (3R)-3-Hydroxyoctadecanoyl-[acyl-carrier protein] <=> (2E)-Octadecenoyl-[acp]. (3R)-3-Hydroxyoctadecanoyl-[acyl-carrier protein] <=> (2E)-Octadecenoyl-[acp] + H2O (R07764, EC 2.3.1.-, 4.2.1.-). Catalysed by 3-hydroxyacyl-[acyl-carrier-protein] dehydratase: Rcas_2956.
* (2E)-Octadecenoyl-[acp] <=> Octadecanoyl-[acyl-carrier protein]. (2E)-Octadecenoyl-[acp] + NADH + H+ <=> Octadecanoyl-[acyl-carrier protein] + NAD+ (R07765, EC 1.3.1.9). Catalysed by enoyl-[acyl-carrier protein] reductase I: Rcas_3406.
* Long-chain fatty acid => Long-chain acyl-CoA. ATP + Long-chain fatty acid + CoA <=> AMP + Diphosphate + Long-chain acyl-CoA (R00390, EC 6.2.1.3). Catalysed by long-chain-fatty-acid---CoA ligase: Rcas_0414, Rcas_0545, Rcas_0889, Rcas_1775, Rcas_1784, Rcas_3335.

Other genes on the map:
* Rcas_3256: acyl carrier protein [K02078]

Name of this pathway: Fatty acid biosynthesis - Roseiflexus castenholzii
KEGG pathway rca00061
Class: Metabolism > Lipid metabolism

Modules complete in this genome:
* beta-Oxidation, acyl-CoA synthesis (M00086)
* Fatty acid biosynthesis, initiation (M00082)
* Fatty acid biosynthesis, elongation (M00083)
